# Solute transport > primary active transport > P-type ATPase superfamily > P5 family

Organism: Petunia axillaris
Source: MapMan bin assignment (PLAZA 5.0)

Solute transport > primary active transport > P-type ATPase superfamily > P5 family > P5-type cation-transporting ATPase (MIA) (1):
Peaxi162Scf00647g00521

Identifier: 24.1.2.5
Parent bin: Solute transport > primary active transport > P-type ATPase superfamily
Child terms with annotated genes: Solute transport > primary active transport > P-type ATPase superfamily > P5 family > P5-type cation-transporting ATPase (MIA) (1)
